EMBL GEMs Chloracidobacterium thermophilum B, a genome-scale metabolic model of Chloracidobacterium thermophilum B: subsystems with one or two reactions
The model file names no subsystems; reactions are grouped by the subsystem or pathway that their identifiers have in BiGG, VMH, KEGG or MetaCyc, so a group may be only a fragment of its pathway.

Aromatic Compounds Degradation, B Ketoadipate pathway
1. 3-oxoadipate CoA-transferase, EC 2.8.3.6
   Succinyl-CoA + 3-Oxoadipate => 3-Oxoadipyl-CoA + Succinate  (cytosol)

Benzoate degradation
1. 3-oxoadipyl-CoA thiolase, EC 2.3.1.174
   CoA + 3-Oxoadipyl-CoA => Acetyl-CoA + Succinyl-CoA  (cytosol)
   Genes: WP_014100339.1

Aminosugars metabolism
1. Phosphoacetylglucosamine mutase, EC 5.4.2.3
   N-Acetyl-D-glucosamine 6-phosphate <=> N-Acetyl-D-glucosamine 1-phosphate  (cytosol)
   Genes: WP_014098728.1

Pyruvate Met
1. Acylphosphatase (2), EC 3.6.1.7
   Acetyl phosphate + H2O => Acetate + H+ + Phosphate  (cytosol)
   Genes: WP_081464914.1

Nucleotides
1. Adenylate kinase (d form)
   DAMP + DATP <=> 2 DADP  (cytosol)
   Genes: WP_081464768.1

Thiamine metabolism
1. 4 amino 5 hydroxymethyl 2 methylpyrimidine synthetase
   5-amino-1-(5-phospho-D-ribosyl)imidazole + 2 H+ => 4-Amino-5-hydroxymethyl-2-methylpyrimidine + Glycolaldehyde + Phosphate  (cytosol)
2. Thiaminase, EC 3.5.99.2
   H2O + Thiamin => 4-Amino-5-hydroxymethyl-2-methylpyrimidine + 4-Methyl-5-(2-hydroxyethyl)-thiazole + H+  (cytosol)

IMP Biosynthesis
1. Phosphoribosylaminoimidazole carboxylase, EC 4.1.1.21
   5-amino-1-(5-phospho-D-ribosyl)imidazole + CO2 <=> 5-amino-1-(5-phospho-D-ribosyl)imidazole-4-carboxylate + H+  (cytosol)
   Genes: WP_014100902.1 and WP_014101424.1

Glycerolipid metabolism
1. Alcohol dehydrogenase  glycerol  NADP, EC 1.1.1.72
   D-Glyceraldehyde + H+ + NADPH => Glycerol + NADP+  (cytosol)
   Genes: WP_014100016.1 or WP_041570042.1
2. D-Glyceraldehyde dehydrogenase, EC 1.2.1.3
   D-Glyceraldehyde + H2O + NAD+ => (R)-Glycerate + 2 H+ + NADH  (cytosol)
   Genes: WP_014100842.1

Redox Metabolism
1. Aldehyde dehydrogenase  formaldehyde  NAD, EC 1.2.1.46
   Formaldehyde + H2O + NAD+ => Formate + 2 H+ + NADH  (cytosol)
   Genes: WP_014100842.1

Starch metabolism
1. Amylose hydrolysis by alpha-1,4-amylase
   199 H2O + Amylose (n=300 repeat units, alpha-1,4-glc) => 100 D-Glucose + 100 Maltose  (extracellular space)
   Genes: WP_014100776.1

Folate biosynthesis
1. Dihydroneopterin aldolase
   Dihydroneopterin => Glycolaldehyde + 2 Amino 4 hydroxy 6 hydroxymethyl 7 8 dihydropteridine  (cytosol)
   Genes: WP_014100207.1
2. PABB, EC 2.6.1.85
   Chorismate + Ammonium => 4-amino-4-deoxychorismate + H2O  (cytosol)

Riboflavin metabolism
1. GTP cyclohydrolase II
   GTP + 3 H2O => Formate + 2 H+ + Diphosphate + 2 5 Diamino 6 hydroxy 4 5 phosphoribosylamino pyrimidine  (cytosol)
   Genes: WP_014101377.1
2. Diaminohydroxyphosphoribosylaminopyrimidine deaminase
   H+ + H2O + 2 5 Diamino 6 hydroxy 4 5 phosphoribosylamino pyrimidine => 5-Amino-6-(5'-phosphoribosylamino)uracil + Ammonium  (cytosol)
   Genes: WP_081464628.1

Terpenoid backbone biosynthesis
1. 1-hydroxy-2-methyl-2-(E)-butenyl 4-diphosphate reductase (dmpp), EC 1.17.1.2
   H+ + 1-hydroxy-2-methyl-2-(E)-butenyl 4-diphosphate + NADPH => Dimethylallyl diphosphate + H2O + NADP+  (cytosol)
   Genes: WP_014100780.1
2. 1-hydroxy-2-methyl-2-(E)-butenyl 4-diphosphate reductase (ipdp), EC 1.17.1.2
   H+ + 1-hydroxy-2-methyl-2-(E)-butenyl 4-diphosphate + NADPH => H2O + Isopentenyl diphosphate + NADP+  (cytosol)
   Genes: WP_014100780.1

Pyrimidine catabolism
1. Dihydrouracil dehydrogenase (NADP), EC 1.3.1.2
   5,6-dihydrouracil + NADP+ <=> H+ + NADPH + Uracil  (cytosol)
   Genes: WP_014100598.1

Cellulose Metabolism
1. Endoglucanase (beta-1,4 glc) (extracellular)
   124 H2O + Celluose (n=500 repeating units, beta-1,4 glc) => 125 Cellulose (n=4 repeating units)  (extracellular space)
   Genes: WP_014101460.1

Wood Ljungadhl Pathway
1. Formate Dehydrogenase(Ferredoxin dependent)
   CO2 + H+ + Ferredoxin (reduced form 4:2) => Formate + Ferredoxin (oxidized form 4:2)  (cytosol)
   Genes: WP_014099254.1

Phosphate and sulfur
1. FMN dependent monooxygenase  hexanesulfonate
   O2 + Flavin mononucleotide reduced + Hexanesulfonate => FMN + H+ + H2O + Sulfite + Hexanal  (cytosol)
2. FMN dependent monooxygenase  taurine
   O2 + Taurine + Flavin mononucleotide reduced => FMN + H+ + H2O + Sulfite + Aminoacetaldehyde  (cytosol)

Energy Metabolism
1. Quinon:iron(III) oxidoreductase
   2 Fe3+ [extracellular space] + Ubiquinol [cytosol] => 2 Fe2+ [extracellular space] + 2 H+ [extracellular space] + Ubiquinone [cytosol]
2. NADH dehydrogenase
   3 H+ [cytosol] + NADH [cytosol] + Ubiquinone [cytosol] => NAD+ [cytosol] + 2 H+ [extracellular space] + Ubiquinol [cytosol]
   Genes: WP_014099585.1 or WP_041569150.1

Respiratory chain
1. FRDO, EC 1.18.1.2
   NADP+ + Reduced ferredoxin <=> H+ + NADPH + Oxidized ferredoxin  (cytosol)
   Genes: WP_014101066.1 and WP_014101067.1

One carbon pool by folate
1. Glycine cleavage complex, EC 2.1.2.10
   5,6,7,8-Tetrahydrofolate + S Aminomethyldihydrolipoylprotein => 5,10-Methylenetetrahydrofolate + Ammonium + Dihydrolipolprotein  (cytosol)
   Genes: WP_014099129.1 or (WP_014099128.1 and WP_014099129.1)

Membrane Metabolism
1. GGLUCT2
   5 L Glutamyl L alanine => L-Alanine + 5-Oxoproline  (cytosol)

Glyoxylate and dicarboxylate metabolism
1. Glyoxylate oxidase
   Glyoxylate + H2O + NAD+ => 2 H+ + NADH + Oxalate  (cytosol)
   Genes: WP_014100842.1

Glyoxylate Metabolism
1. Glycerate kinase, EC 2.7.1.31
   ATP + (R)-Glycerate => 3-Phospho-D-glycerate + ADP + H+  (cytosol)
   Genes: WP_081464625.1

Glycogen Metabolism
1. Glycogen hydrolysis by samylases
   1124 H2O + Glycogen (n=1500 repeat units) (glc alpha 1,4/6 glc) => 750 D-Glucose + 375 Maltose  (extracellular space)
   Genes: WP_014100776.1

Calvin cycle/Pentose phosphate pathway
1. Glyoxalase I; Ni-dependent, EC 4.4.1.5
   (R)-S-Lactoylglutathione <=> Reduced glutathione + Methylglyoxal  (cytosol)

Glutathione metabolism
1. Glutathione peridoxase, EC 1.11.1.9
   2 Reduced glutathione + Hydrogen peroxide => Oxidized glutathione + 2 H2O  (cytosol)
   Genes: WP_014099923.1
2. 5-Oxoproline amidohydrolase (ATP-hydrolysing) (ir), EC 3.5.2.9
   ATP + 2 H2O + 5-Oxoproline => ADP + L-Glutamate + H+ + Phosphate  (cytosol)

Citrate cycle (TCA cycle)
1. Isocitrate dehydrogenase (NAD), EC 1.1.1.41
   Isocitrate + NAD+ <=> 2-Oxoglutarate + CO2 + NADH  (cytosol)
   Genes: WP_014101130.1

Anaplerotic Pathway
1. Lactate dehydrogenase
   Menaquinol 8 + 2 Pyruvate + Dihydrolipoyl carrier protein LarG <=> 2 D-Lactate + Menaquinone 8 + Lipoyl carrier protein LarG  (cytosol)

Starch and sucrose metabolism
1. Alpha glucosidase, EC 3.2.1.20
   H2O + Maltose => 2 D-Glucose  (cytosol)
   Genes: WP_014101426.1

Fructose and mannose metabolism
1. Mannose 1 phosphate guanylyltransferase, EC 2.7.7.13
   GTP + H+ + D-Mannose 1-phosphate => GDP-D-mannose + Diphosphate  (cytosol)
   Genes: WP_081464740.1
2. D sorbitol dehydrogenase  D fructose producing, EC 1.1.1.15
   NAD+ + D-Sorbitol => D-Fructose + H+ + NADH  (cytosol)
   Genes: WP_014099597.1 or WP_014099649.1

Photosynthesis
1. Mehler reaction, EC 1.6.3.2
   H+ + NADPH + 0.5 O2 => H2O + NADP+  (cytosol)
   Genes: WP_014099485.1

1 2 Propanediol Catabolism
1. Methylmalonate-semialdehyde dehydrogenase (propanol), EC 1.2.1.87
   CoA + NAD+ + Propanal <=> H+ + NADH + Propanoyl-CoA  (cytosol)

NAD Metabolism
1. Nicotinate-mononucleotide adenylyltransferase, EC 6.3.5.1
   ATP + Deamino-NAD+ + L-Glutamine + H2O => AMP + L-Glutamate + H+ + NAD+ + Diphosphate  (cytosol)
   Genes: WP_014100793.1
2. Purine nucleoside phosphorylase, EC 2.4.2.1
   Phosphate + N Ribosylnicotinamide C11H15N2O5 <=> H+ + Nicotinamide + Alpha-D-Ribose 1-phosphate  (cytosol)
   Genes: WP_014099817.1

Other
1. Ammomnium proton dissociation
   H+ + Ammonia <=> Ammonium  (cytosol)
   Genes: none (spontaneous)

Biomass and maintenance functions
1. Nucleoside-triphosphatase (ATP), EC 3.6.4.9
   ATP + H2O => ADP + H+ + Phosphate  (cytosol)
   Genes: WP_049787484.1 or WP_081464882.1
2. ATP maintenance requirement, EC 3.6.1.15, 3.6.1.3, 3.6.1.5
   ATP + H2O => ADP + H+ + Phosphate  (cytosol)
   Genes: none (spontaneous)

Amino Acid Metabolism
1. Pyridoxal-5-phosphate synthase
   Glyceraldehyde 3-phosphate + L-Glutamine + Alpha-D-Ribose 5-phosphate => L-Glutamate + H+ + 3 H2O + Phosphate + Pyridoxal 5'-phosphate  (cytosol)
   Genes: WP_014100635.1 and WP_014100664.1
2. Ornithine transacetylase, EC 2.3.1.35
   N2-Acetyl-L-ornithine + L-Glutamate <=> N-Acetyl-L-glutamate + Ornithine  (cytosol)
   Genes: WP_014099421.1

Gluconeogenesis
1. Pyruvate dehydrogenase (lipoamide), EC 1.2.4.1
   H+ + Pyruvate + Lipoamide => CO2 + S-Acetyldihydrolipoamide  (cytosol)
   Genes: WP_014099656.1
2. Pyruvate dehydrogenase (dihydrolipoamide) reversible, EC 2.3.1.12
   CoA + S-Acetyldihydrolipoamide <=> Acetyl-CoA + Dihydrolipoamide  (cytosol)

Nucleotides and nucleic acids
1. Phosphoribosylaminoimidazole synthetase, EC 6.3.3.1
   ATP + 2-(Formamido)-N1-(5-phospho-D-ribosyl)acetamidine => ADP + 5-amino-1-(5-phospho-D-ribosyl)imidazole + H+ + Phosphate  (cytosol)
   Genes: WP_014099337.1
2. Uricase, EC 1.7.3.3
   2 H2O + O2 + Urate => Allantoin + CO2 + Hydrogen peroxide  (cytosol)

Vitamin B6 metabolism
1. Pyridoxine oxidase, EC 1.4.3.5
   O2 + Pyridoxine => Hydrogen peroxide + Pyridoxal  (cytosol)
   Genes: WP_063174132.1

Raffinose Metabolism
1. Raffinose hydrolyzing enzyme, EC 3.2.1.26
   H2O + Raffinose => D-Fructose + Melibiose  (cytosol)
   Genes: WP_014099520.1

Secondary transporters
1. D sorbitol transport in via proton symport
   H+ [extracellular space] + D-Sorbitol [extracellular space] => H+ [cytosol] + D-Sorbitol [cytosol]

Alanine, aspartate and glutamate metabolism
1. Serine-pyruvate aminotransferase, EC 2.6.1.51
   Pyruvate + L-Serine <=> L-Alanine + Hydroxypyruvate  (cytosol)

Oxidoreduction of electron transfer metabolites
1. Succinyl-coA reductase (NADPH), EC 1.2.1.76
   H+ + NADPH + Succinyl-CoA <=> CoA + NADP+ + Succinic semialdehyde  (cytosol)

SUC transport
1. Sucrose transport in via ABC transport
   ATP [cytosol] + H2O [cytosol] + Sucrose [extracellular space] => ADP [cytosol] + H+ [cytosol] + Phosphate [cytosol] + Sucrose [cytosol]

Sulfur metabolism
1. Sulfite reductase (menaquinol) periplasmic
   3 Menaquinol 8 [cytosol] + 2 H+ [periplasm] + Sulfite [periplasm] => 3 Menaquinone 8 [cytosol] + 3 H2O [periplasm] + Hydrogen sulfide [periplasm]

Lipopolysaccharide biosynthesis
1. DTDP-4-dehydrorhamnose reductase, EC 1.1.1.133
   DTDP-L-rhamnose + NADP+ <=> DTDP-4-dehydro-6-deoxy-L-mannose + H+ + NADPH  (cytosol)
   Genes: WP_014099333.1

Cofactor and Prosthetic Group Metabolism
1. Hydrogen peroxide reductase (thioredoxin), EC 1.11.1.16
   Hydrogen peroxide + Reduced thioredoxin => 2 H2O + Oxidized thioredoxin  (cytosol)
   Genes: WP_014099923.1 or (WP_014098536.1 and WP_014099040.1)

Glycine, serine, alanine, and threonine metabolism
1. L-allo-Threonine Aldolase, EC 4.1.2.5
   L-Allo-threonine => Acetaldehyde + Glycine  (cytosol)
   Genes: WP_014100459.1
2. Threonine aldolase, EC 4.1.2.5
   L-Threonine => Acetaldehyde + Glycine  (cytosol)
   Genes: WP_014099684.1 or WP_014100459.1

ATP-driven transport
1. L-threonine transport via ABC system
   ATP [cytosol] + H2O [cytosol] + L-Threonine [extracellular space] => ADP [cytosol] + H+ [cytosol] + Phosphate [cytosol] + L-Threonine [cytosol]
   Genes: WP_014098814.1 and WP_014098913.1 and WP_014098915.1 and WP_014100948.1 and WP_014101429.1

Tryptophan metabolism
1. Tryptophan transaminase, EC 2.6.1.27
   2-Oxoglutarate + L-Tryptophan <=> L-Glutamate + Indolepyruvate  (cytosol)
   Genes: WP_014099044.1 or WP_014100613.1

UREA CYCLE
1. Urease, EC 3.5.1.5
   2 H+ + H2O + Urea => CO2 + 2 Ammonium  (cytosol)